# Nucleotide excision repair - Kaistia sp. 32K
KEGG pathway kai03420
Organism: Kaistia sp. 32K (Prokaryotes > Bacteria > Alphaproteobacteria > Kaistia)
Projected from a reference pathway through KEGG orthologs, so not all of it need apply to this organism.
Class: Genetic Information Processing > Replication and repair

Nucleotide excision repair (NER) is a mechanism to recognize and repair bulky DNA damage caused by compounds, environmental carcinogens, and exposure to UV-light. In humans hereditary defects in the NER pathway are linked to at least three diseases: xeroderma pigmentosum (XP), Cockayne syndrome (CS), and trichothiodystrophy (TTD). The repair of damaged DNA involves at least 30 polypeptides within two different sub-pathways of NER known as transcription-coupled repair (TCR-NER) and global genome repair (GGR-NER). TCR refers to the expedited repair of lesions located in the actively transcribed strand of genes by RNA polymerase II (RNAP II). In GGR-NER the first step of damage recognition involves XPC-hHR23B complex together with XPE complex (in prokaryotes, uvrAB complex). The following steps of GGR-NER and TCR-NER are similar.

Genes:
  mfd (K32_21930): transcription-repair-coupling factor [K03723; EC 5.6.2.4]
  uvrA (K32_18210): UvrABC system protein A [K03701]
  uvrB (K32_32360): UvrABC system protein B [K03702]
  uvrC (K32_15760): UvrABC system protein C [K03703]
  uvrD1 (K32_02000): DNA helicase [K03657; EC 5.6.2.4]
  pcrA (K32_30260): DNA helicase [K03657; EC 5.6.2.4]
  polA (K32_45670): DNA polymerase I [K02335; EC 2.7.7.7]
  ligA (K32_30330): DNA ligase [K01972; EC 6.5.1.2]
